Cell wall organisation > pectin > homogalacturonan > biosynthesis
Lupinus albus, MapMan bin assignment (PLAZA 5.0)

Identifier: 21.3.1.1
Parent bin: Cell wall organisation > pectin > homogalacturonan
Child terms with annotated genes: Cell wall organisation > pectin > homogalacturonan > biosynthesis > GAUT1:GAUT7 galacturonosyltransferase heterodimer (5); Cell wall organisation > pectin > homogalacturonan > biosynthesis > methyltransferase (QUA) (2); Cell wall organisation > pectin > homogalacturonan > biosynthesis > methyltransferase (CGR) (4)

Cell wall organisation > pectin > homogalacturonan > biosynthesis > GAUT1:GAUT7 galacturonosyltransferase heterodimer (5):
- Lalb_Chr01g0024051
- Lalb_Chr10g0097681
- Lalb_Chr17g0340091
- Lalb_Chr19g0123851
- Lalb_Chr19g0127211

Cell wall organisation > pectin > homogalacturonan > biosynthesis > methyltransferase (QUA) (2):
Lalb_Chr04g0256651, Lalb_Chr17g0339981

Cell wall organisation > pectin > homogalacturonan > biosynthesis > methyltransferase (CGR) (4):
Lalb_Chr18g0060181, Lalb_Chr15g0090201, Lalb_Chr24g0399551, Lalb_Chr22g0355851
